L-cysteine biosynthesis in Halomonas icarae

Class: Amino-acid biosynthesis. Proteins placed by automatic annotation (unreviewed entries).

Sub-pathway: L-cysteine from L-serine
Step 1 of 2: serine O-acetyltransferase (EC 2.3.1.30). Genes: cysE (GRB80_14280, A0A7X4W0Z7)
  L-serine + acetyl-CoA = O-acetyl-L-serine + CoA [RHEA:24560]
Step 2 of 2: cysteine synthase (EC 2.5.1.47). Genes: cysM (GRB80_10565, A0A7X5AMC5)
  O-acetyl-L-serine + hydrogen sulfide = L-cysteine + acetate [RHEA:14829]
